# Pentose and glucuronate interconversions - Methylocaldum marinum
KEGG pathway mmai00040
Organism: Methylocaldum marinum (Prokaryotes > Bacteria > other Gammaproteobacteria > Methylocaldum)
Projected from a reference pathway through KEGG orthologs, so not all of it need apply to this organism.
Class: Metabolism > Carbohydrate metabolism

Reactions
  UDP-glucose <=> UDP-glucuronate. UDP-glucose + H2O + 2 NAD+ <=> UDP-glucuronate + 2 NADH + 2 H+ (R00286, EC 1.1.1.22). Catalysed by UDPglucose 6-dehydrogenase: sS8_1029.
  D-Glucose 1-phosphate => UDP-glucose. UTP + D-Glucose 1-phosphate <=> Diphosphate + UDP-glucose (R00289, EC 2.7.7.9). Catalysed by UTP--glucose-1-phosphate uridylyltransferase: sS8_2740.
  D-Ribulose 5-phosphate <=> D-Xylulose 5-phosphate (R01529, EC 5.1.3.1). Catalysed by ribulose-phosphate 3-epimerase: sS8_2460.
